Peptidoglycan biosynthesis in Simplicispira suum

Class: Cell wall biogenesis. Proteins placed by automatic annotation (unreviewed entries).

Member: D-alanine--D-alanine ligase (EC 6.3.2.4). Genes: ddl (C6571_04525, A0A2S0MXX8)
  2 D-alanine + ATP = D-alanyl-D-alanine + ADP + phosphate + H(+) [RHEA:11224]
Member: UDP-N-acetylmuramate dehydrogenase (EC 1.3.1.98). Genes: murB (C6571_14175, A0A2S0N2B2)
  UDP-N-acetyl-alpha-D-muramate + NADP(+) = UDP-N-acetyl-3-O-(1-carboxyvinyl)-alpha-D-glucosamine + NADPH + H(+) [RHEA:12248]
Member: UDP-N-acetylmuramoyl-L-alanine--D-glutamate ligase (EC 6.3.2.9). Genes: murD (C6571_04545, A0A2S0MY61)
  UDP-N-acetyl-alpha-D-muramoyl-L-alanine + D-glutamate + ATP = UDP-N-acetyl-alpha-D-muramoyl-L-alanyl-D-glutamate + ADP + phosphate + H(+) [RHEA:16429]
Member: UDP-N-acetylglucosamine 1-carboxyvinyltransferase (EC 2.5.1.7). Genes: murA (C6571_11355, A0A2S0N0X7)
  phosphoenolpyruvate + UDP-N-acetyl-alpha-D-glucosamine = UDP-N-acetyl-3-O-(1-carboxyvinyl)-alpha-D-glucosamine + phosphate [RHEA:18681]
Member: UDP-N-acetylmuramate--L-alanine ligase (EC 6.3.2.8). Genes: murC (C6571_04530, A0A2S0MXN8)
  UDP-N-acetyl-alpha-D-muramate + L-alanine + ATP = UDP-N-acetyl-alpha-D-muramoyl-L-alanine + ADP + phosphate + H(+) [RHEA:23372]
Member: UDP-N-acetylmuramoyl-L-alanyl-D-glutamate--2,6-diaminopimelate ligase (EC 6.3.2.13). Genes: murE (C6571_04560, A0A2S0MXP2)
  UDP-N-acetyl-alpha-D-muramoyl-L-alanyl-D-glutamate + meso-2,6-diaminopimelate + ATP = UDP-N-acetyl-alpha-D-muramoyl-L-alanyl-gamma-D-glutamyl-meso-2,6-diaminopimelate + ADP + phosphate + H(+) [RHEA:23676]
Member: peptidoglycan glycosyltransferase (EC 2.4.99.28). Genes: C6571_04095 (A0A2S0MXG3), ftsW (C6571_04540, A0A2S0MXN3), mtgA (C6571_10935, A0A2S0N0R2), mrdB (C6571_10980, A0A2S0N119), pbpC (C6571_11555, A0A2S0N1N4)
  [GlcNAc-(1->4)-Mur2Ac(oyl-L-Ala-gamma-D-Glu-L-Lys-D-Ala-D-Ala)](n)-di-trans,octa-cis-undecaprenyl diphosphate + beta-D-GlcNAc-(1->4)-Mur2Ac(oyl-L-Ala-gamma-D-Glu-L-Lys-D-Ala-D-Ala)-di-trans,octa-cis-undecaprenyl diphosphate = [GlcNAc-(1->4)-Mur2Ac(oyl-L-Ala-gamma-D-Glu-L-Lys-D-Ala-D-Ala)](n+1)-di-trans,octa-cis-undecaprenyl diphosphate + di-trans,octa-cis-undecaprenyl diphosphate + H(+) [RHEA:23708]
Member: UDP-N-acetylmuramoyl-tripeptide--D-alanyl-D-alanine ligase (EC 6.3.2.10). Genes: murF (C6571_04555, A0A2S0MY93)
  D-alanyl-D-alanine + UDP-N-acetyl-alpha-D-muramoyl-L-alanyl-gamma-D-glutamyl-meso-2,6-diaminopimelate + ATP = UDP-N-acetyl-alpha-D-muramoyl-L-alanyl-gamma-D-glutamyl-meso-2,6-diaminopimeloyl-D-alanyl-D-alanine + ADP + phosphate + H(+) [RHEA:28374]
Member: phospho-N-acetylmuramoyl-pentapeptide-transferase (EC 2.7.8.13). Genes: mraY (C6571_04550, A0A2S0MXP0)
  UDP-N-acetyl-alpha-D-muramoyl-L-alanyl-gamma-D-glutamyl-meso-2,6-diaminopimeloyl-D-alanyl-D-alanine + di-trans,octa-cis-undecaprenyl phosphate = di-trans,octa-cis-undecaprenyl diphospho-N-acetyl-alpha-D-muramoyl-L-alanyl-D-glutamyl-meso-2,6-diaminopimeloyl-D-alanyl-D-alanine + UMP [RHEA:28386]
Member: undecaprenyldiphospho-muramoylpentapeptide beta-N-acetylglucosaminyltransferase (EC 2.4.1.227). Genes: murG (C6571_04535, A0A2S0MXN4)
  di-trans,octa-cis-undecaprenyl diphospho-N-acetyl-alpha-D-muramoyl-L-alanyl-D-glutamyl-meso-2,6-diaminopimeloyl-D-alanyl-D-alanine + UDP-N-acetyl-alpha-D-glucosamine = di-trans,octa-cis-undecaprenyl diphospho-[N-acetyl-alpha-D-glucosaminyl-(1->4)]-N-acetyl-alpha-D-muramoyl-L-alanyl-D-glutamyl-meso-2,6-diaminopimeloyl-D-alanyl-D-alanine + UDP + H(+) [RHEA:31227]
Other members. Genes: ftsI (C6571_04565, A0A2S0MXQ6), C6571_06125 (A0A2S0MYQ0), mrdA (C6571_07905, A0A2S0MZ97), C6571_01440 (A0A2S0N4X7), mviN (C6571_01855, A0A2S0N4Y4)
